Organism: Anaerohalosphaera lusitana. Proteins placed by automatic annotation (unreviewed entries).

Sub-pathway: (S)-tetrahydrodipicolinate from L-aspartate
Step 1 of 4: aspartate kinase (EC 2.7.2.4). Genes: lysC (STSP2_01831, A0A1U9NL44)
  L-aspartate + ATP = 4-phospho-L-aspartate + ADP [RHEA:23776]
Step 2 of 4: aspartate-semialdehyde dehydrogenase (EC 1.2.1.11). Genes: asd (STSP2_03399, A0A1U9NR19)
  L-aspartate 4-semialdehyde + phosphate + NADP(+) = 4-phospho-L-aspartate + NADPH + H(+) [RHEA:24284]
Step 3 of 4: 4-hydroxy-tetrahydrodipicolinate synthase (EC 4.3.3.7). Genes: dapA (STSP2_02953, A0A1U9NQH1)
  L-aspartate 4-semialdehyde + pyruvate = (2S,4S)-4-hydroxy-2,3,4,5-tetrahydrodipicolinate + H2O + H(+) [RHEA:34171]
Step 4 of 4: 4-hydroxy-tetrahydrodipicolinate reductase (EC 1.17.1.8). Genes: dapB (STSP2_02748, A0A1U9NNY3)
  (S)-2,3,4,5-tetrahydrodipicolinate + NADP(+) + H2O = (2S,4S)-4-hydroxy-2,3,4,5-tetrahydrodipicolinate + NADPH + H(+) [RHEA:35331]
  (S)-2,3,4,5-tetrahydrodipicolinate + NAD(+) + H2O = (2S,4S)-4-hydroxy-2,3,4,5-tetrahydrodipicolinate + NADH + H(+) [RHEA:35323]

Sub-pathway: LL-2,6-diaminopimelate from (S)-tetrahydrodipicolinate (aminotransferase route)
Step 1 of 1: LL-diaminopimelate aminotransferase (EC 2.6.1.83). Genes: dapL (STSP2_02190, A0A1U9NM35)
  (2S,6S)-2,6-diaminopimelate + 2-oxoglutarate = (S)-2,3,4,5-tetrahydrodipicolinate + L-glutamate + H2O + H(+) [RHEA:23988]

Sub-pathway: LL-2,6-diaminopimelate from (S)-tetrahydrodipicolinate (succinylase route)
Step 3 of 3: succinyl-diaminopimelate desuccinylase (EC 3.5.1.18). Genes: dapE (STSP2_00705, A0A1U9NIE3)
  N-succinyl-(2S,6S)-2,6-diaminopimelate + H2O = (2S,6S)-2,6-diaminopimelate + succinate [RHEA:22608]

Sub-pathway: DL-2,6-diaminopimelate from LL-2,6-diaminopimelate
Step 1 of 1: diaminopimelate epimerase (EC 5.1.1.7). Genes: dapF (STSP2_01570, A0A1U9NLG5)
  (2S,6S)-2,6-diaminopimelate = meso-2,6-diaminopimelate [RHEA:15393]

Sub-pathway: L-lysine from DL-2,6-diaminopimelate
Step 1 of 1: diaminopimelate decarboxylase (EC 4.1.1.20). Genes: lysA (STSP2_00686, A0A1U9NIG5)
  meso-2,6-diaminopimelate + H(+) = L-lysine + CO2 [RHEA:15101]

Pathway: L-lysine biosynthesis via DAP pathway (amino-acid biosynthesis) in Anaerohalosphaera lusitana.
